L-isoleucine biosynthesis in Prochlorococcus marinus subsp. pastoris str. CCMP1986

Class: Amino-acid biosynthesis. Proteins placed by automatic annotation (unreviewed entries).

Sub-pathway: 2-oxobutanoate from L-threonine
Step 1 of 1: threonine ammonia-lyase (EC 4.3.1.19). Genes: ilvA (PMM0908, Q7V1G5)
  L-threonine = 2-oxobutanoate + NH4(+) [RHEA:22108]

Sub-pathway: L-isoleucine from 2-oxobutanoate
Step 1 of 4: acetolactate synthase (EC 2.2.1.6). Genes: ilvH (PMM1154, Q7V0U8), ilvH (PMM0526, Q7V2F4)
  2 pyruvate + H(+) = (2S)-2-acetolactate + CO2 [RHEA:25249]
Step 4 of 4: branched-chain-amino-acid transaminase (EC 2.6.1.42). Genes: ilvE (PMM0878, Q7TU97)
  L-leucine + 2-oxoglutarate = 4-methyl-2-oxopentanoate + L-glutamate [RHEA:18321]
  L-isoleucine + 2-oxoglutarate = (S)-3-methyl-2-oxopentanoate + L-glutamate [RHEA:24801]
  L-valine + 2-oxoglutarate = 3-methyl-2-oxobutanoate + L-glutamate [RHEA:24813]
